Organism: Daucus carota
Source: MapMan bin assignment (PLAZA 5.0)

Ferredoxin carrier activities (5):
DCAR_006161, DCAR_010351, DCAR_012197, DCAR_024162, DCAR_024971

Ferredoxin-NADP reductase (FNR) activity (4):
DCAR_008656, DCAR_016600, DCAR_021505, DCAR_022090

MapMan bin: Photosynthesis > photophosphorylation > linear electron flow
Identifier: 1.1.5
Parent bin: Photosynthesis > photophosphorylation
Child terms with annotated genes: Photosynthesis > photophosphorylation > linear electron flow > ferredoxin electron carrier activities (5); Photosynthesis > photophosphorylation > linear electron flow > ferredoxin-NADP reductase (FNR) activity (4)
